Protein lipoylation via endogenous pathway in Yoonia maritima

Class: Protein modification. Proteins placed by automatic annotation (unreviewed entries).

Sub-pathway: protein N(6)-(lipoyl)lysine from octanoyl-[acyl-carrier-protein]
Step 1 of 2: lipoyl(octanoyl) transferase (EC 2.3.1.181). Genes: lipB (CLV80_104307, A0A2T0W0Q1)
  octanoyl-[ACP] + L-lysyl-[protein] = N(6)-octanoyl-L-lysyl-[protein] + holo-[ACP] + H(+) [RHEA:17665]
Step 2 of 2: lipoyl synthase (EC 2.8.1.8). Genes: lipA (CLV80_101432, A0A2T0W570)
  [[Fe-S] cluster scaffold protein carrying a second [4Fe-4S](2+) cluster] + N(6)-octanoyl-L-lysyl-[protein] + 2 oxidized [2Fe-2S]-[ferredoxin] + 2 S-adenosyl-L-methionine + 4 H(+) = [[Fe-S] cluster scaffold protein] + N(6)-[(R)-dihydrolipoyl]-L-lysyl-[protein] + 4 Fe(3+) + 2 hydrogen sulfide + 2 5'-deoxyadenosine + 2 L-methionine + 2 reduced [2Fe-2S]-[ferredoxin] [RHEA:16585]
